Asparagine degradation I

Organism: Panicum hallii ("FIL2")
Source: Plant Reactome R-PHA-1119393; GO: obsolete L-asparagine catabolic process via L-aspartate (GO:0033345)

Inferred computationally, by protein orthology, from the curated rice pathway; names of forms and residue numbers follow that pathway's proteins.

Part of: Amino acid catabolism

Steps in order:

1. Asparaginase
Equation: H2O + L-Asn => L-Asp + NH3
Location: cytosol
Enzyme or catalyst: asparaginase, asparaginase activity (EC 3.5.1.1)
Where:
  L-Asn = L-asparagine zwitterion
  L-Asp = L-aspartate(1-)
  asparaginase = any of GQ55_7G335800, GQ55_7G235600, Homologues of asparaginase (LOC_Os03g40070), GQ55_7G310000
  Homologues of asparaginase (LOC_Os03g40070) = any of GQ55_9G167500, GQ55_9G167400
Leads to: step 2
Leads on, in another pathway, to: Aspartate aminotransferase (in Aspartate biosynthesis I); Conversion of L-Glu to L-Asp (in Asparagine biosynthesis)

2. Aspartate aminotransferase
Equation: L-Asp + 2OG => L-Glu + OA
Location: cytosol
Where:
  2OG = 2-oxoglutarate(2-)
  L-Glu = L-glutamate(1-)
  OA = oxaloacetate(2-)

Genes (5): GQ55_7G235600, GQ55_7G310000, GQ55_7G335800, GQ55_9G167400, GQ55_9G167500